AGORA2 Bacillus nealsonii AAU1: genome-scale metabolic model of Bacillus nealsonii AAU1 (version 2.01)
AGORA2 reconstructs the metabolism of human-associated microbes: drafts from KBase/ModelSEED refined with the DEMETER pipeline (Heinken et al. 2023, PMID 36658342).

The model has 1608 reactions, 1347 metabolites and 1308 genes. Metabolites by compartment: cytosol 1163, extracellular space 184.

Subsystems (reactions, genes):
- Transport, extracellular: 201, 284
- Exchange/demand reaction: 200, 135
- Glycerophospholipid metabolism: 180, 30
- Fatty acid synthesis: 142, 17
- Nucleotide interconversion: 76, 47
- Cell wall biosynthesis: 62, 41
- Glycolysis/gluconeogenesis: 36, 60
- Valine, leucine, and isoleucine metabolism: 35, 22
- Arginine and proline metabolism: 29, 35
- Folate metabolism: 27, 30
- Citric acid cycle: 24, 25
- Methionine and cysteine metabolism: 24, 34
- Pentose phosphate pathway: 24, 32
- Starch and sucrose metabolism: 23, 35
- Pyrimidine synthesis: 23, 22
- Glycine, serine, alanine, and threonine metabolism: 20, 34
- Reactions with no subsystem: 20, 41
- Pyruvate metabolism: 19, 27
- Vitamin B12 metabolism: 18, 20
- Peptide metabolism: 18, 6
- Ubiquinone and other terpenoid-quinone biosynthesis: 18, 12
- Histidine metabolism: 18, 25
- Fructose and mannose metabolism: 18, 15
- Pentose and glucuronate interconversions: 17, 28
- Aminosugar metabolism: 16, 22
- Pyrimidine catabolism: 16, 12
- NAD metabolism: 15, 18
- Purine catabolism: 14, 17
- Terpenoid backbone biosynthesis: 14, 11
- Vitamin B2 metabolism: 13, 19
- Thiamine metabolism: 13, 24
- CoA synthesis: 12, 15
- Purine synthesis: 12, 15
- Phenylalanine metabolism: 12, 19
- Propanoate metabolism: 11, 12
- Tryptophan metabolism: 11, 17
- Alanine and aspartate metabolism: 11, 20
- Glutamate metabolism: 11, 16
- Heme synthesis: 10, 11
- Galactose metabolism: 9, 19
- Tyrosine metabolism: 8, 17
- Vitamin B6 metabolism: 8, 12
- Urea cycle: 8, 11
- Lysine metabolism: 7, 9
- Sulfur metabolism: 6, 17
- Plant polysaccharide degradation: 6, 17
- Unassigned: 6, 4
- Inositol phosphate metabolism: 5, 3
- Glutathione metabolism: 5, 8
- Drug metabolism: 5, 5
- Glyoxylate and dicarboxylate metabolism: 5, 8
- Beta-alanine metabolism: 4, 6
- Butanoate metabolism: 4, 4
- Nucleotide salvage pathway: 4, 5
- Squalene and cholesterol synthesis: 4, 7
- Selenoamino acid metabolism: 4, 5
- Lipopolysaccharide biosynthesis: 4, 4
- Aminobenzoate degradation: 3, 5
- Fatty acid oxidation: 3, 7
- Biotin metabolism: 3, 4
- Tetrahydrobiopterin metabolism: 3, 3
- Cholesterol metabolism: 3, 5
- ROS detoxification: 3, 12
- Oxidative phosphorylation: 2, 9
- Others: 2, 2
- Nucleotide sugar metabolism: 2, 3
- tRNA Charging: 2, 2
- Miscellaneous: 2, 4
- Biosynthesis of siderophore group nonribosomal peptides: 2, 3
- Nitrogen metabolism: 2, 1
- Benzoate degradation: 1, 1
- Methane metabolism: 1, 3
- Heparan sulfate degradation: 1, 6
- Ascorbate and aldarate metabolism: 1, 2
- Taurine and hypotaurine metabolism: 1, 2
- O-glycan degradation: 1, 8
- Naphthalene degradation: 1, 1
- Vitamin A metabolism: 1, 4
- Lipoate metabolism: 1, 3
- Carbon fixation in photosynthetic organisms: 1, 2
- Bile acid synthesis: 1, 4

Biomass reaction biomass062: 0.0079397 10-Formyltetrahydrofolate + 0.0079397 2-Demethylmenaquinone 8 + 0.0079397 5-Methyltetrahydrofolate + 0.0079397 acyl carrier protein + 0.0018061 Peptidoglycan polymer (n subunits) + 0.0079397 Adenosylcobalamin + 0.0018061 Anteisoheptadecanoyllipoteichoic acid (n=24), linked, unsubstituted + 0.0018061 Anteisoheptadecanoyllipoteichoic acid (n=24), linked, N-acetyl-D-glucosamine + 0.0018061 Anteisoheptadecanoyllipoteichoic acid (n=24), linked, D-alanine substituted + 0.0018061 Anteisoheptadecanoyllipoteichoic acid (n=24), linked, glucose substituted + 0.26756 L-alanine + 0.0079397 S-Adenosyl-L-methionine + 0.1934 L-arginine + 0.14833 L-asparagine + 0.14833 L-aspartate + 41.2914 ATP + 0.0079397 calcium(2+) + 0.0079397 Chloride + 0.0085871 cardiolipin (tetraoctadecanoyl, n-C18:0) + 0.0085871 cardiolipin (14-methyl-hexadecanoyl, anteiso-C17) + 0.0085871 cardiolipin (15-methyl-hexadecanoyl, iso-C17) + 0.0079397 Coenzyme A + 0.0079397 Co2+ + 0.026124 CTP + 0.0079397 Cu2+ + 0.056954 L-cysteine + 0.017443 dATP + 0.0094343 dCTP + 0.0094343 dGTP + DNA replication + 0.017443 dTTP + 0.0079397 Flavin adenine dinucleotide oxidized + 0.0079397 Fe2+ + 0.0079397 Fe3+ + 0.26101 L-glutamine + 0.26101 L-glutamate + 0.40933 Glycine + 0.0018061 glycerol teichoic acid (n=45), linked, unsubstituted + 0.0018061 glycerol teichoic acid (n=45), linked, D-ala substituted + 0.0018061 glycerol teichoic acid (n=45), linked, glucose substituted + 0.0079397 Reduced glutathione + 0.042403 GTP + 41.257 proton + 0.081948 L-histidine + 0.0018061 Isoheptadecanoyllipoteichoic acid (n=24), linked, unsubstituted + 0.0018061 Isoheptadecanoyllipoteichoic acid (n=24), linked, N-acetyl-D-glucosamine + 0.0018061 Isoheptadecanoyllipoteichoic acid (n=24), linked, D-alanine substituted + 0.0018061 Isoheptadecanoyllipoteichoic acid (n=24), linked, glucose substituted + 0.27043 L-isoleucine + 0.0079397 potassium + 0.34746 L-leucine + 0.3237 L-lysine + 0.1135 L-methionine + 0.0079397 magnesium + 0.0079397 Mn2+ + 0.0079397 Menaquinone 8 + 0.0079397 Nicotinamide adenine dinucleotide + 0.0079397 Nicotinamide adenine dinucleotide phosphate + 0.0085871 phosphatidylethanolamine (dioctadecanoyl, n-C18:0) + 0.0085871 Phosphatidylethanolamine (14-methyl-hexadecanoyl, anteiso-C17) + 0.0085871 Phosphatidylethanolamine (15-methyl-hexadecanoyl, iso-C17) + 0.0085871 Phosphatidylglycerol (dioctadecanoyl, n-C18:0) + 0.0085871 Phosphatidylglycerol (14-methyl-hexadecanoyl, anteiso-C17) + 0.0085871 Phosphatidylglycerol (15-methyl-hexadecanoyl, iso-C17) + 0.17619 L-phenylalanine + 0.0079397 Protoheme + 0.16103 L-proline + Protein biosynthesis + 0.0079397 Putrescine + 0.0079397 Pyridoxal 5-phosphate + 0.0079397 Ubiquinone-8 + 0.0079397 Riboflavin + RNA transcription + 0.21675 L-serine + 0.0079397 Siroheme + 0.0079397 sulfate + 0.0079397 Spermidine + 0.0018061 Stearoyllipoteichoic acid (n=24), linked, unsubstituted + 0.0018061 Stearoyllipoteichoic acid (n=24), linked, N-acetyl-D-glucosamine + 0.0018061 Stearoyllipoteichoic acid (n=24), linked, D-alanine substituted + 0.0018061 Stearoyllipoteichoic acid (n=24), linked, glucose substituted + 0.0018061 minor teichoic acid (acetylgalactosamine glucose phosphate, n=30) + 0.001806 teichuronic acid (GlcA + GalNac, 45 repeating unit) + 0.0079397 5,6,7,8-Tetrahydrofolate + 0.0079397 Thiamine diphosphate + 0.18684 L-threonine + 0.054496 L-tryptophan + 0.11104 L-tyrosine + 0.0018061 Undecaprenyl diphosphate + 0.001806 UDP-D-glucuronate + 0.028225 UTP + 0.30772 L-valine + 0.0079397 Zinc => 0.0072242 Peptidoglycan polymer (n-1 subunits) + 41.257 ADP + 0.0079397 apoprotein + Produced biomass + 0.0079397 Cobinamide + 0.0079397 5,6-Dimethylbenzimidazole + 45.354 Water + 41.2491 hydrogenphosphate + 0.1849 Diphosphate